Hexose metabolism in Nipponia nippon

Class: Carbohydrate metabolism. Proteins placed by automatic annotation (unreviewed entries).

Member: aldose 1-epimerase (EC 5.1.3.3). Genes: Y956_01973 (A0A091UM92)
  alpha-D-glucose = beta-D-glucose [RHEA:10264]
  alpha-D-galactose = beta-D-galactose [RHEA:28675]
Member: hexokinase (EC 2.7.1.1); glucokinase (EC 2.7.1.2). Genes: Y956_10380 (A0A091UQ13), Y956_12773 (A0A091V4G3), Y956_12774 (A0A091W7D5)
  D-glucose + ATP = D-glucose 6-phosphate + ADP + H(+) [RHEA:17825]
  a D-hexose + ATP = a D-hexose 6-phosphate + ADP + H(+) [RHEA:22740]
  D-fructose + ATP = D-fructose 6-phosphate + ADP + H(+) [RHEA:16125]
Member: hexokinase (EC 2.7.1.1); glucokinase (EC 2.7.1.2). Genes: Y956_04288 (A0A091VNS9)
  D-glucose + ATP = D-glucose 6-phosphate + ADP + H(+) [RHEA:17825]
  a D-hexose + ATP = a D-hexose 6-phosphate + ADP + H(+) [RHEA:22740]
  D-fructose + ATP = D-fructose 6-phosphate + ADP + H(+) [RHEA:16125]
  D-mannose + ATP = D-mannose 6-phosphate + ADP + H(+) [RHEA:11028]
